Organism: Kuraishia capsulata CBS 1993. Proteins placed by automatic annotation (unreviewed entries).

Member: very-long-chain (3R)-3-hydroxyacyl-CoA dehydratase (EC 4.2.1.134). Genes: KUCA_T00003013001 (W6MKW3), KUCA_T00005297001 (W6MRH2)
  a very-long-chain (3R)-3-hydroxyacyl-CoA = a very-long-chain (2E)-enoyl-CoA + H2O [RHEA:45812]
Member: very-long-chain 3-oxoacyl-CoA reductase (EC 1.1.1.330). Genes: KUCA_T00001636001 (W6MHY5)
  a very-long-chain (3R)-3-hydroxyacyl-CoA + NADP(+) = a very-long-chain 3-oxoacyl-CoA + NADPH + H(+) [RHEA:48680]

Pathway: fatty acid biosynthesis (lipid metabolism) in Kuraishia capsulata CBS 1993.
